Pathway: Teichoic acid biosynthesis - Lacticaseibacillus parahuelsenbergensis
KEGG pathway lpah00552
Organism: Lacticaseibacillus parahuelsenbergensis (Prokaryotes > Bacteria > Bacilli > Lacticaseibacillus)
Derived from the reference map by orthology, which does not show that the pathway is active here.
Only part of this genome's gene assignments is listed here.
Class: Metabolism > Glycan biosynthesis and metabolism

[Reactions]
  D-Alanine + (DAG)1 (Glc)2 (GlcNAc)1 (Gro)2 (*)1 (P)2 => (Ala)1 (DAG)1 (Glc)2 (GlcNAc)1 (Gro)2 (*)1 (P)2. ATP + D-Alanine + G13185 <=> AMP + Diphosphate + G13186 (R12812, EC 6.1.1.13). Catalysed by D-alanine--poly(phosphoribitol) ligase subunit 1: dltA (LACPH_000724); membrane protein involved in D-alanine export: dltB (LACPH_000725); D-alanine transfer protein: dltD (LACPH_000727); D-alanine--poly(phosphoribitol) ligase subunit 2: dltC (LACPH_000726).
  D-Alanine + (DAG)1 (Gal)2 (Glc)1 (Gro)2 (*)1 (P)2 => (Ala)1 (DAG)1 (Gal)2 (Glc)1 (Gro)2 (*)1 (P)2. ATP + D-Alanine + G13192 <=> AMP + Diphosphate + G13193 (R12904, EC 6.1.1.13). Catalysed by D-alanine--poly(phosphoribitol) ligase subunit 1: dltA; membrane protein involved in D-alanine export: dltB; D-alanine transfer protein: dltD; D-alanine--poly(phosphoribitol) ligase subunit 2: dltC.
  PolyGroP-WTA + UDP-D-glucose => alpha-Glycosylated WTA. n UDP-D-glucose + PolyGroP-WTA <=> n UDP + alpha-Glycosylated WTA (R12862, EC 2.4.1.52). Catalysed by poly(glycerol-phosphate) alpha-glucosyltransferase: LACPH_002291.
  D-Alanine + alpha-Glycosylated WTA => (Ala)1 (Glc)1 (GlcNAc)1 (Gro)2 (ManNAc)1 (*)1 (P)2 (PP-Und)1. ATP + D-Alanine + alpha-Glycosylated WTA <=> AMP + Diphosphate + G13180 (R12863, EC 6.1.1.13). Catalysed by D-alanine--poly(phosphoribitol) ligase subunit 1: dltA; membrane protein involved in D-alanine export: dltB; D-alanine transfer protein: dltD; D-alanine--poly(phosphoribitol) ligase subunit 2: dltC.
  D-Alanine + beta-Glycosylated WTA => (Ala)1 (Glc)1 (GlcNAc)1 (Gro)1 (ManNAc)1 (Rib-ol)2 (*)1 (P)3 (PP-Und)1. ATP + D-Alanine + beta-Glycosylated WTA <=> AMP + Diphosphate + G13171 (R12867, EC 6.1.1.13). Catalysed by D-alanine--poly(phosphoribitol) ligase subunit 1: dltA; membrane protein involved in D-alanine export: dltB; D-alanine transfer protein: dltD; D-alanine--poly(phosphoribitol) ligase subunit 2: dltC.
  D-Alanine + alpha-O-GlcNAcylated WTA => (Ala)1 (GlcNAc)2 (Gro)2 (ManNAc)1 (Rib-ol)1 (*)1 (P)3 (PP-Und)1. ATP + D-Alanine + alpha-O-GlcNAcylated WTA <=> AMP + Diphosphate + G13175 (R12871, EC 6.1.1.13). Catalysed by D-alanine--poly(phosphoribitol) ligase subunit 1: dltA; membrane protein involved in D-alanine export: dltB; D-alanine transfer protein: dltD; D-alanine--poly(phosphoribitol) ligase subunit 2: dltC.
  D-Alanine + beta-O-GlcNAcylated WTA => (Ala)1 (GlcNAc)2 (Gro)2 (ManNAc)1 (Rib-ol)1 (*)1 (P)3 (PP-Und)1. ATP + D-Alanine + beta-O-GlcNAcylated WTA <=> AMP + Diphosphate + G13177 (R12873, EC 6.1.1.13). Catalysed by D-alanine--poly(phosphoribitol) ligase subunit 1: dltA; membrane protein involved in D-alanine export: dltB; D-alanine transfer protein: dltD; D-alanine--poly(phosphoribitol) ligase subunit 2: dltC.
  D-Alanine + (GlcNAc)2 (Gro)2 (ManNAc)1 (Rib-ol)1 (*)1 (P)3 (PP-Und)1 => (Ala)1 (GlcNAc)2 (Gro)2 (ManNAc)1 (Rib-ol)1 (*)1 (P)3 (PP-Und)1. ATP + D-Alanine + G13178 <=> AMP + Diphosphate + G13179 (R12875, EC 6.1.1.13). Catalysed by D-alanine--poly(phosphoribitol) ligase subunit 1: dltA; membrane protein involved in D-alanine export: dltB; D-alanine transfer protein: dltD; D-alanine--poly(phosphoribitol) ligase subunit 2: dltC.
  Phosphatidylglycerol + Glc2-DAG => GroP-Glc2DAG. Phosphatidylglycerol + Glc2-DAG <=> 1,2-Diacyl-sn-glycerol + GroP-Glc2DAG (R12900, EC 2.7.8.20). Catalysed by lipoteichoic acid synthase: LACPH_000794, LACPH_001047.
  Phosphatidylglycerol + GroP-Glc2DAG => Polyglycerolphosphate lipoteichoic acid. n Phosphatidylglycerol + GroP-Glc2DAG <=> n 1,2-Diacyl-sn-glycerol + Polyglycerolphosphate lipoteichoic acid (R12901). Catalysed by lipoteichoic acid synthase: LACPH_000794, LACPH_001047.
  UDP-D-glucose + 1,2-Diacyl-sn-glycerol => alpha-Glc-DAG. UDP-D-glucose + 1,2-Diacyl-sn-glycerol <=> UDP + alpha-Glc-DAG (R12902, EC 2.4.1.337). Catalysed by 1,2-diacylglycerol 3-alpha-glucosyltransferase: LACPH_000789.
  Phosphatidylglycerol + GroP-Gal-Glc-DAG => Polyglycerolphosphate lipoteichoic acid. n Phosphatidylglycerol + GroP-Gal-Glc-DAG <=> n 1,2-Diacyl-sn-glycerol + Polyglycerolphosphate lipoteichoic acid (R12813). Catalysed by lipoteichoic acid synthase: LACPH_000794, LACPH_001047.

[Other genes on the map]
  LACPH_000246: LCP family protein [K01005; EC 2.7.8.-]
  LACPH_001863: LCP family protein [K01005; EC 2.7.8.-]
